(S)-3-hydroxy-3-methylglutaryl-CoA degradation in Chanos chanos

Class: Metabolic intermediate metabolism. Proteins placed by automatic annotation (unreviewed entries).

Sub-pathway: acetoacetate from (S)-3-hydroxy-3-methylglutaryl-CoA
Step 1 of 1: hydroxymethylglutaryl-CoA lyase (EC 4.1.3.4). Genes: hmgcll1 (A0A6J2V578), hmgcl (A0A6J2WDH7)
  (3S)-3-hydroxy-3-methylglutaryl-CoA = acetoacetate + acetyl-CoA [RHEA:24404]
